Ubiquinone biosynthesis in Pisolithus tinctorius Marx 270

Class: Cofactor biosynthesis. Proteins placed by automatic annotation (unreviewed entries).

Member: 2-methoxy-6-polyprenyl-1,4-benzoquinol methylase (EC 2.1.1.201). Genes: COQ5 (M404DRAFT_1008555, A0A0C3NEE8), COQ5 (M404DRAFT_999270, A0A0C3NYY5)
  a 2-methoxy-6-(all-trans-polyprenyl)benzene-1,4-diol + S-adenosyl-L-methionine = a 5-methoxy-2-methyl-3-(all-trans-polyprenyl)benzene-1,4-diol + S-adenosyl-L-homocysteine + H(+) [RHEA:28286]
Member: 3-demethylubiquinol 3-O-methyltransferase (EC 2.1.1.64); polyprenyldihydroxybenzoate methyltransferase (EC 2.1.1.114). Genes: COQ3 (M404DRAFT_995232, A0A0C3JNL5)
  a 3-demethylubiquinol + S-adenosyl-L-methionine = a ubiquinol + S-adenosyl-L-homocysteine + H(+) [RHEA:44380]
  a 3-demethylubiquinone + S-adenosyl-L-methionine = a ubiquinone + S-adenosyl-L-homocysteine [RHEA:81215]
  a 3,4-dihydroxy-5-(all-trans-polyprenyl)benzoate + S-adenosyl-L-methionine = a 4-hydroxy-3-methoxy-5-(all-trans-polyprenyl)benzoate + S-adenosyl-L-homocysteine + H(+) [RHEA:44452]
Member: 4-hydroxybenzoate polyprenyltransferase (EC 2.5.1.39). Genes: M404DRAFT_123870 (A0A0C3KTM2)
  an all-trans-polyprenyl diphosphate + 4-hydroxybenzoate = a 4-hydroxy-3-(all-trans-polyprenyl)benzoate + diphosphate [RHEA:44504]
Member: 3-demethoxyubiquinol 3-hydroxylase (EC 1.14.99.60). Genes: COQ7 (M404DRAFT_566097, A0A0C3KUF7)
  a 5-methoxy-2-methyl-3-(all-trans-polyprenyl)benzene-1,4-diol + AH2 + O2 = a 3-demethylubiquinol + A + H2O [RHEA:50908]
Member: 4-hydroxy-3-methoxy-5-polyprenylbenzoate decarboxylase (EC 4.1.1.130). Genes: COQ4 (M404DRAFT_991780, A0A0C3PZY0)
  a 4-hydroxy-3-methoxy-5-(all-trans-polyprenyl)benzoate + H(+) = a 2-methoxy-6-(all-trans-polyprenyl)phenol + CO2 [RHEA:81179]
Member: 2-methoxy-6-polyprenylphenol 4-hydroxylase (EC 1.14.15.46); 4-hydroxy-3-polyprenylbenzoate 5-hydroxylase (EC 1.14.15.45). Genes: COQ6 (M404DRAFT_995387, A0A0C3PBB0)
  a 2-methoxy-6-(all-trans-polyprenyl)phenol + 2 reduced [2Fe-2S]-[ferredoxin] + O2 + 2 H(+) = a 2-methoxy-6-(all-trans-polyprenyl)benzene-1,4-diol + 2 oxidized [2Fe-2S]-[ferredoxin] + H2O [RHEA:81183]
  a 4-hydroxy-3-(all-trans-polyprenyl)benzoate + 2 reduced [2Fe-2S]-[ferredoxin] + O2 + 2 H(+) = a 3,4-dihydroxy-5-(all-trans-polyprenyl)benzoate + 2 oxidized [2Fe-2S]-[ferredoxin] + H2O [RHEA:81195]
